23S rRNA modification in Cruoricaptor ignavus M1214

Genome GCF_014961145.1 (Bacteroidota); 5 of 12 orthologous groups present.

- RlmH, 23S rRNA pseudoU1915 N3-methylase RlmH (COG1576; EC 2.1.1.177): IMZ16_RS01335 (WP_193440185.1, 155 aa)
  pseudouridine(1915) in 23S rRNA + S-adenosyl-L-methionine = N(3)-methylpseudouridine(1915) in 23S rRNA + S-adenosyl-L-homocysteine + H(+)
- RlmL, 23S rRNA G2445 N2-methylase RlmL (COG0116; EC 2.1.1.173): IMZ16_RS02955 (WP_193440425.1, 387 aa)
  guanosine(2445) in 23S rRNA + S-adenosyl-L-methionine = N(2)-methylguanosine(2445) in 23S rRNA + S-adenosyl-L-homocysteine + H(+)
- RlmN, 23S rRNA A2503 and tRNA A37 adenine C2-methylase RlmN (COG0820; EC 2.1.1.192): IMZ16_RS02520 (WP_193440358.1, 344 aa)
  (1) adenosine(2503) in 23S rRNA + 2 reduced [2Fe-2S]-[ferredoxin] + 2 S-adenosyl-L-methionine = 2-methyladenosine(2503) in 23S rRNA + 5'-deoxyadenosine + L-methionine + 2 oxidized [2Fe-2S]-[ferredoxin] + S-adenosyl-L-homocysteine. (2) adenosine(37) in tRNA + 2 reduced [2Fe-2S]-[ferredoxin] + 2 S-adenosyl-L-methionine = 2-methyladenosine(37) in tRNA + 5'-deoxyadenosine + L-methionine + 2 oxidized [2Fe-2S]-[ferredoxin] + S-adenosyl-L-homocysteine
- RlhA, 23S rRNA C2501 and tRNA U34 5'-hydroxylation protein RlhA/YrrN/YrrO (COG0826): IMZ16_RS05485 (WP_193439201.1, 414 aa)
- RluA, 23S rRNA- or tRNA-specific pseudouridine synthase RluA (COG0564; EC 5.4.99.28;EC 5.4.99.29): IMZ16_RS04310 (WP_193440640.1, 354 aa), IMZ16_RS05745 (WP_193439242.1, 228 aa)
  uridine(32) in tRNA = pseudouridine(32) in tRNA; uridine(746) in 23S rRNA = pseudouridine(746) in 23S rRNA
Not found in this genome: RlmE (COG0293), RlmF (COG3129), RlmJ (COG2961), RlmK (COG1092), RlmM (COG2933), MrnC (COG1939), YhaM (COG3481)
